Biotin metabolism in Desulfovibrio desulfuricans subsp desulfuricans str G20
Subsystem of AGORA2 Desulfovibrio desulfuricans subsp desulfuricans str G20, a genome-scale metabolic model of Desulfovibrio desulfuricans subsp desulfuricans str G20, version 2.01. It holds 4 reactions and 4 genes.

- L-alanine + proton + Pimeloyl-CoA <=> 8-Amino-7-oxononanoate + Carbon dioxide + Coenzyme A in the cytosol. 8-amino-7-oxononanoate synthase (EC 2.3.1.47), no gene assigned.
- 8-Amino-7-oxononanoate + S-Adenosyl-L-methionine <=> S-Adenosyl-4-methylthio-2-oxobutanoate + 7,8-Diaminononanoate in the cytosol. adenosylmethionine-8-amino-7-oxononanoate transaminase (EC 2.6.1.62), encoded by 207559.7.2624.peg.
- Holocarboxylase (biotin covalent bound to Lys residue of apoC) + ATP + Bicarbonate => ADP + Carboxybiotin-carboxyl-carrier protein + proton + hydrogenphosphate in the cytosol. biotin-carboxyl-carrier-protein:carbon-dioxide ligase (ADP-forming), encoded by unknown gene and DDE_RS06970 and unknown gene and DDE_RS12230.
- S-Adenosyl-L-methionine + Dethiobiotin + Sulfur => Biotin + 5-Deoxyadenosine + proton + L-methionine in the cytosol. Biotin synthase (EC 2.8.1.6), encoded by 207559.7.2623.peg.